Predicted complex GPR50-MAS1-ZYX
Organism: Homo sapiens
Complex Portal accession: CPX-11220

Components:
MAS1 (Proto-oncogene Mas, UniProt P04201)
GPR50 (Melatonin-related receptor, UniProt Q13585)
ZYX (Zyxin, UniProt Q15942)

hu.MAP: huMAP3_06539.1
Evidence: machine learning method evidence used in automatic assertion (ECO:0008004)